One subsystem of AGORA2 Actinomyces odontolyticus F0309, a genome-scale metabolic model of Actinomyces odontolyticus F0309, version 2.01: 5 reactions and 9 genes.

1. Thiamine-Triphosphatase, EC 3.6.1.28
   H2O + thiamine(1+) triphosphate(4-) -> H+ + phosphate + Thiamine diphosphate  (cytosol)
   Genes: WP_003792362.1
   KEGG R00618; MetaNetX MNXR104825

2. thiazole phosphate synthesis
   ATP + L-cysteine + 1-deoxy-D-xylulose 5-phosphate + L-tyrosine -> 4-Hydroxy-benzyl alcohol + 4-Methyl-5-(2-phosphoethyl)-thiazole + L-alanine + AMP + CO2 + H2O + H+ + Diphosphate  (cytosol)
   Genes: unknown gene and HMPREF0970_RS10270 and unknown gene and (WP_003796818.1 or HMPREF0970_RS03430) and unknown genes
   MetaNetX MNXR69971

3. thiamine kinase, EC 2.7.1.89
   ATP + Thiamin -> ADP + H+ + Thiamin monophosphate  (cytosol)
   Genes: WP_003794171.1

4. thiamine-phosphate kinase, EC 2.7.4.16
   ATP + Thiamin monophosphate -> ADP + Thiamine diphosphate  (cytosol)
   Genes: HMPREF0970_RS07780 or WP_003796261.1

5. thiaminase, EC 3.5.99.2
   H2O + Thiamin -> 4-Amino-5-hydroxymethyl-2-methylpyrimidine + 4-Methyl-5-(2-hydroxyethyl)-thiazole + H+  (cytosol)
   Genes: WP_003790034.1 or HMPREF0970_RS01335
   MetaNetX MNXR5106

Subsystem: Thiamine metabolism